Protein neddylation in Moschus moschiferus

Class: Protein modification. Proteins placed by automatic annotation (unreviewed entries).

Other members. Genes: NAE1 (A0A8C6CRB3), UBA3 (A0A8C6DLJ7)
